Organism: Dothidotthia symphoricarpi CBS 119687. Proteins placed by automatic annotation (unreviewed entries).

Other members. Genes: P153DRAFT_348828 (A0A6A6A1Y6), P153DRAFT_323231 (A0A6A6A2C1), P153DRAFT_380282 (A0A6A6ASC6)

Pathway: sphingolipid metabolism (lipid metabolism) in Dothidotthia symphoricarpi CBS 119687.
